Secondary metabolism > phenolics > flavonoid biosynthesis > dihydroflavonols
Miscanthus sinensis, MapMan bin assignment (PLAZA 5.0)

Identifier: 9.2.2.5
Parent bin: Secondary metabolism > phenolics > flavonoid biosynthesis
Child terms with annotated genes: Secondary metabolism > phenolics > flavonoid biosynthesis > dihydroflavonols > flavonoid 3'-hydroxylase (5); Secondary metabolism > phenolics > flavonoid biosynthesis > dihydroflavonols > flavanone 3-hydroxylase (5)

Secondary metabolism > phenolics > flavonoid biosynthesis > dihydroflavonols > flavonoid 3'-hydroxylase (5):
Misin07G390900, Misin08G183000, Misin10G116200, Misin16G162800, Misin17G165200

Secondary metabolism > phenolics > flavonoid biosynthesis > dihydroflavonols > flavanone 3-hydroxylase (5):
Misin07G310400, Misin11G260900, Misin11G261200, Misin11G260800, Misin12G261600
